A KEGG organism pathway
Organism: Romboutsia hominis (Prokaryotes > Bacteria > Clostridia > Romboutsia)
Genes are placed on KEGG's reference pathway by orthology. The organism may not use every step.
Only part of this genome's gene assignments is listed here.

## Interactions and regulation (reference wiring, genes placed by orthology)
* Orthophosphate is linked to the complex of FRIFI_0137 [pstA] + FRIFI_0136 [pstC] + FRIFI_0135 [pstS] (relation type not given).
* Tungstate is linked to the complex of FRIFI_1855 [tupC] + FRIFI_1856 [tupB] + FRIFI_1854 [tupA] (relation type not given).
* Alkanesulfonate is linked to the complex of FRIFI_0201 [ssuB] + FRIFI_0200 [ssuC] + FRIFI_0202 [ssuA] (relation type not given).
* Spermidine/Putrescine is linked to the complex of FRIFI_0423 [potA] + FRIFI_0424 [potB] + FRIFI_0425 [potC] + FRIFI_0426 [potD] (relation type not given).
* Molybdate is linked to FRIFI_0360 [modA] (relation type not given).
* Maltose/Maltodextrin is linked to FRIFI_1909 [msmX] (relation type not given).
* Galactose oligosaccharide/Cyclomaltodextrin/Maltodextrin is linked to FRIFI_1909 [msmX] (relation type not given).
* Melibiose/Raffinose/Isomaltotriose is linked to FRIFI_1909 [msmX] (relation type not given).
* Mannitol/D-Sorbitol is linked to FRIFI_1909 [msmX] (relation type not given).
* Sucrose/Maltose/alpha,alpha-Trehalose is linked to FRIFI_1909 [msmX] (relation type not given).
* Oligopeptide is linked to the complex of FRIFI_0082 [oppF] + FRIFI_0083 [oppD] + FRIFI_0084 [oppC] + FRIFI_0085 [oppB] + FRIFI_0087 [oppA] (relation type not given).
* Cellobiose is linked to FRIFI_1909 [msmX] (relation type not given).
* alpha-1,5-L-Arabinobiose/alpha-1,5-L-Arabinotriose/alpha-1,5-L-Arabinotetraose is linked to FRIFI_1909 [msmX] (relation type not given).
* Chitobiose is linked to FRIFI_1909 [msmX] (relation type not given).
* D-Glucose/D-Mannose is linked to FRIFI_1909 [msmX] (relation type not given).
* Adenosine/Inosine/Uridine is linked to the complex of FRIFI_2514 [nupC] + FRIFI_2516 [nupA] + FRIFI_2515 [nupB] (relation type not given).
* Zinc cation is linked to the complex of FRIFI_1771 [znuC] + FRIFI_1770 [znuB] + FRIFI_1772 [znuA] (relation type not given).
* AI-2/D-Ribose/D-Xylose is linked to the complex of FRIFI_0754 [rbsC] + FRIFI_0755 [rbsB] (relation type not given).
* Cobalt ion is linked to the complex of FRIFI_0559 [cbiM] + FRIFI_1208 [cbiN] (relation type not given).
* Nickel is linked to FRIFI_0559 [cbiM] (relation type not given).
* Biotin is linked to FRIFI_1873 [bioY] (relation type not given).
* Biotin is linked to the complex of FRIFI_2884 [ecfA1] + FRIFI_1873 [bioY] + FRIFI_2885 [ecfA2] (relation type not given).

## Genes
* FRIFI_0559: Cobalt uptake substrate-specific transmembrane region [K02007]
* FRIFI_1208: cobalt/nickel transport protein [K02009]
* FRIFI_0360: molybdate transport system substrate-binding protein [K02020]
* FRIFI_0136: phosphate transport system permease protein [K02037]
* FRIFI_0137: phosphate transport system permease protein [K02038]
* FRIFI_0135: phosphate transport system substrate-binding protein [K02040]
* FRIFI_1873: biotin transport system substrate-specific component [K03523]
* FRIFI_1854: tungstate transport system substrate-binding protein [K05772]
* FRIFI_1856: tungstate transport system permease protein [K05773]
* FRIFI_0752: D-ribose pyranase [K06726; EC 5.4.99.62]
* FRIFI_1855: tungstate transport system ATP-binding protein [K06857; EC 7.3.2.6]
* FRIFI_0656: cell division transport system permease protein [K09811]
* FRIFI_0655: cell division transport system ATP-binding protein [K09812]
* FRIFI_1772: zinc transport system substrate-binding protein [K09815]
* FRIFI_1770: zinc transport system permease protein [K09816]
* FRIFI_1771: zinc transport system ATP-binding protein [K09817; EC 7.2.2.20]
* FRIFI_1909: multiple sugar transport system ATP-binding protein [K10112; EC 7.5.2.-]
* FRIFI_0755: ribose transport system substrate-binding protein [K10439]
* FRIFI_0754: ribose transport system permease protein [K10440]
* FRIFI_0082: oligopeptide transport system ATP-binding protein [K10823]
* FRIFI_0426: spermidine/putrescine transport system substrate-binding protein [K11069]
* FRIFI_0425: spermidine/putrescine transport system permease protein [K11070]
* FRIFI_0424: spermidine/putrescine transport system permease protein [K11071]
* FRIFI_0423: spermidine/putrescine transport system ATP-binding protein [K11072; EC 7.6.2.11]
* FRIFI_0202: sulfonate transport system substrate-binding protein [K15553]
* FRIFI_0200: sulfonate transport system permease protein [K15554]
* FRIFI_0201: sulfonate transport system ATP-binding protein [K15555; EC 7.6.2.14]
* FRIFI_0087: oligopeptide transport system substrate-binding protein [K15580]
* FRIFI_0085: oligopeptide transport system permease protein [K15581]
* FRIFI_0084: oligopeptide transport system permease protein [K15582]
* FRIFI_0083: oligopeptide transport system ATP-binding protein [K15583]
* FRIFI_2884: energy-coupling factor transport system ATP-binding protein [K16786; EC 7.-.-.-]
* FRIFI_2885: Energy-coupling factor transporter ATP-binding protein EcfA 2 [K16787; EC 7.-.-.-]
* FRIFI_0344: ATP-binding cassette, subfamily B, multidrug efflux pump [K18887]
* FRIFI_0345: ATP-binding cassette, subfamily B, multidrug efflux pump [K18888]
* FRIFI_1507: lincosamide and streptogramin A transport system ATP-binding/permease protein [K19350]
* FRIFI_2515: general nucleoside transport system permease protein [K23535]
* FRIFI_2514: general nucleoside transport system permease protein [K23536]
* FRIFI_2516: general nucleoside transport system ATP-binding protein [K23537]

This pathway is ABC transporters - Romboutsia hominis.
KEGG pathway rhom02010
Class: Environmental Information Processing > Membrane transport
